Tetrahydrofolylpolyglutamate biosynthesis in Hemiprocne comata

Class: Cofactor biosynthesis. Proteins placed by automatic annotation (unreviewed entries).

Member: tetrahydrofolate synthase (EC 6.3.2.17). Genes: Fpgs (HEMCOM_R11926, A0A7K9DH76)
  (6S)-5,6,7,8-tetrahydrofolyl-(gamma-L-Glu)(n) + L-glutamate + ATP = (6S)-5,6,7,8-tetrahydrofolyl-(gamma-L-Glu)(n+1) + ADP + phosphate + H(+) [RHEA:10580]
